L-tryptophan biosynthesis in Ramlibacter pinisoli

Class: Amino-acid biosynthesis. Proteins placed by automatic annotation (unreviewed entries).

Sub-pathway: L-tryptophan from chorismate
Step 1 of 5: anthranilate synthase (EC 4.1.3.27). Genes: trpE (GON04_14440, A0A6N8IUL1)
  chorismate + L-glutamine = anthranilate + pyruvate + L-glutamate + H(+) [RHEA:21732]
Step 2 of 5: anthranilate phosphoribosyltransferase (EC 2.4.2.18). Genes: trpD (GON04_14465, A0A6N8IUR6)
  N-(5-phospho-beta-D-ribosyl)anthranilate + diphosphate = 5-phospho-alpha-D-ribose 1-diphosphate + anthranilate [RHEA:11768]
Step 3 of 5: phosphoribosylanthranilate isomerase (EC 5.3.1.24). Genes: trpF (GON04_06570, A0A6N8ISB1)
  N-(5-phospho-beta-D-ribosyl)anthranilate = 1-(2-carboxyphenylamino)-1-deoxy-D-ribulose 5-phosphate [RHEA:21540]
Step 4 of 5: indole-3-glycerol-phosphate synthase (EC 4.1.1.48). Genes: trpC (GON04_14470, A0A6N8IVT4)
  1-(2-carboxyphenylamino)-1-deoxy-D-ribulose 5-phosphate + H(+) = (1S,2R)-1-C-(indol-3-yl)glycerol 3-phosphate + CO2 + H2O [RHEA:23476]
Step 5 of 5: tryptophan synthase (EC 4.2.1.20). Genes: trpB (GON04_06575, A0A6N8IQE2), trpA (GON04_06580, A0A6N8IQW0)
  (1S,2R)-1-C-(indol-3-yl)glycerol 3-phosphate + L-serine = D-glyceraldehyde 3-phosphate + L-tryptophan + H2O [RHEA:10532]
